# Tryptophan metabolism - Mucilaginibacter saanensis
KEGG pathway msae00380
Organism: Mucilaginibacter saanensis (Prokaryotes > Bacteria > Bacteroidota > Mucilaginibacter)
The steps and any description are KEGG's general ones. This genome's genes are matched to them by orthology.
Only part of this genome's gene assignments is listed here.
Class: Metabolism > Amino acid metabolism

Reactions
  2-Oxoadipate => Glutaryl-CoA. 2-Oxoadipate + CoA + NAD+ <=> Glutaryl-CoA + CO2 + NADH + H+ (R01933, EC 1.2.1.-). Catalysed by dihydrolipoyl dehydrogenase: lpdA (HDF21_05515).
